C5-Branched dibasic acid metabolism - Bacteroides nordii
KEGG pathway bno00660
Organism: Bacteroides nordii (Prokaryotes > Bacteria > Bacteroidota > Bacteroides)
The steps and any description are KEGG's general ones. This genome's genes are matched to them by orthology.
Class: Metabolism > Carbohydrate metabolism

Isoleucine biosynthesis, pyruvate => 2-oxobutanoate (module M00535, complete in this genome):
1) Pyruvate => (R)-2-Methylmalate. Acetyl-CoA + Pyruvate + H2O <=> (R)-2-Methylmalate + CoA (R07399, EC 2.3.3.21). Catalysed by (R)-citramalate synthase: K8P02_12990.
2) (R)-2-Methylmalate <=> 2-Methylmaleate. (R)-2-Methylmalate <=> 2-Methylmaleate + H2O (R03896, EC 4.2.1.35). Catalysed by 3-isopropylmalate/(R)-2-methylmalate dehydratase large subunit: leuC (K8P02_13000); 3-isopropylmalate/(R)-2-methylmalate dehydratase small subunit: leuD (K8P02_12995).
3) 2-Methylmaleate <=> D-erythro-3-Methylmalate. 2-Methylmaleate + H2O <=> D-erythro-3-Methylmalate (R03898, EC 4.2.1.35). Catalysed by 3-isopropylmalate/(R)-2-methylmalate dehydratase large subunit: leuC; 3-isopropylmalate/(R)-2-methylmalate dehydratase small subunit: leuD.
4) D-erythro-3-Methylmalate <=> 2-Oxobutanoate. 2-Oxobutanoate + CO2 + NADH + H+ <=> D-erythro-3-Methylmalate + NAD+ (R00994, EC 1.1.1.85). Catalysed by 3-isopropylmalate dehydrogenase: leuB (K8P02_12985).

Further reactions:
Pyruvate => (S)-2-Acetolactate. (S)-2-Acetolactate + CO2 <=> 2 Pyruvate (R00226, EC 2.2.1.6). Catalysed by acetolactate synthase I/II/III large subunit: ilvB (K8P02_01355); acetolactate synthase I/III small subunit: ilvN (K8P02_01360).

Modules complete in this genome:
Isoleucine biosynthesis, pyruvate => 2-oxobutanoate (M00535)
